Organism: Canis lupus familiaris
Source: Rat Genome Database Pathway Ontology annotations
Evidence codes: ISO sequence orthology

Genes annotated directly (4):
- GCKR (glucokinase regulator): ISO PMID:14627435
- GYS2 (glycogen synthase 2): ISO PMID:15138155
- PYGL (glycogen phosphorylase L): ISO PMID:15138155
- GCK (glucokinase): ISO PMID:14627435

Further genes annotated to more specific terms (27):
CALM1, PPP1CB, PHKG2, PPP1R3C, PGM1, CALM2, PPP1R3B, PHKA2, PPP1R3D, PGM2, AGL, GSK3B, PPP1CC, GYS1, PGM3, GYG1, PHKA1, PPP1CA, GSK3A, CALM3, PHKG1, PYGM, PPP1R3E, PHKB, PYGB,
PPP1R3A, GBE1

Pathway: glycogen metabolic pathway
Those metabolic reactions involved in the synthesis, utilization and/or degradation of glycogen, a highly branched polysaccharide that constitutes the major form of glucose storage in the cell.
Identifier: PW:0000533
Parent terms: is a carbohydrate metabolic pathway
Child terms with annotated genes: glycogen biosynthetic pathway (18); glycogen degradation pathway (23)
